# Phosphonate and phosphinate metabolism - Mesocricetus auratus (golden hamster)
KEGG pathway maua00440
Organism: Mesocricetus auratus (golden hamster) (Eukaryotes > Animals > Mammals > Rodents)
The steps and any description are KEGG's general ones. This genome's genes are matched to them by orthology.
Class: Metabolism > Metabolism of other amino acids

Natural products containing carbon-phosphorous bonds, so-called C-P compounds, are derivatives of phosphonate and phosphinate with substitution of alkyl group for hydrogen of phosphorus-hydrogen bonds. C-P compounds have been found in many organisms, but only protists and bacteria, mostly Actinobacteria, have biosynthetic capacity. A common reaction in the biosynthetic pathway is C-P bond forming reaction from phosphoenolpyruvate (PEP) to phosphonopyruvate (PnPy) catalyzed by PEP phosphomutase. 2-Aminoethylphosphonate (AEP) is the most abundant C-P compound in the natural world. AEP derivatives include phosphonoprotein, phosphonoglycan, and phosphonolipid. Other known C-P compounds are bioactive substances used in medicine (antibiotics) and agriculture (herbicide) such as fosfomycin, FR-33289, rhizocticin, and bialaphos.

## Reactions
  2-Aminoethylphosphonate => CMP-2-aminoethylphosphonate. CTP + 2-Aminoethylphosphonate <=> Diphosphate + CMP-2-aminoethylphosphonate (R04247, EC 2.7.7.14). Catalysed by ethanolamine-phosphate cytidylyltransferase: Pcyt2 (101837588).
  CMP-2-aminoethylphosphonate => Diacylglyceryl-2-aminoethylphosphonate. CMP-2-aminoethylphosphonate + 1,2-Diacyl-sn-glycerol <=> CMP + Diacylglyceryl-2-aminoethylphosphonate (R04920, EC 2.7.8.1). Catalysed by ethanolaminephosphotransferase: Selenoi (101837156); choline/ethanolamine phosphotransferase: Cept1 (101844400).
  N-Trimethyl-2-aminoethylphosphonate => CMP-N-trimethyl-2-aminoethylphosphonate. CTP + N-Trimethyl-2-aminoethylphosphonate <=> Diphosphate + CMP-N-trimethyl-2-aminoethylphosphonate (R02590, EC 2.7.7.15). Catalysed by choline-phosphate cytidylyltransferase: Pcyt1a (101834009), Pcyt1b (101837621).
  CMP-N-trimethyl-2-aminoethylphosphonate => Diacylglyceryl-N-trimethyl-2-aminoethylphosphonate. CMP-N-trimethyl-2-aminoethylphosphonate + 1,2-Diacyl-sn-glycerol <=> CMP + Diacylglyceryl-N-trimethyl-2-aminoethylphosphonate (R04922, EC 2.7.8.2). Catalysed by diacylglycerol cholinephosphotransferase: Chpt1 (101825041); choline/ethanolamine phosphotransferase: Cept1.
